EMBL GEMs Bacillus sporothermodurans B4102: Fatty acid activation
Organism: Bacillus sporothermodurans B4102
3 reactions and 3 genes.
The model file names no subsystems; reactions are grouped by the subsystem or pathway that their identifiers have in BiGG, VMH, KEGG or MetaCyc, so a group may be only a fragment of its pathway.

1. Fatty acid  CoA ligase  hexadecanoate (FACOAL160), EC 6.2.1.3
   ATP + CoA + Hexadecanoate (n-C16:0) => AMP + Palmitoyl-CoA (n-C16:0CoA) + Diphosphate  (cytosol)
   Genes: WP_066227063.1 or WP_066229758.1 or WP_066233970.1

2. Fatty acid  CoA ligase  hexadecenoate (FACOAL161)
   ATP + CoA + Hexadecenoate (n-C16:1) => AMP + Hexadecenoyl-CoA (n-C16:1CoA) + Diphosphate  (cytosol)
   Genes: WP_066227063.1 or WP_066229758.1 or WP_066233970.1

3. Fatty acid  CoA ligase  octadecenoate (FACOAL181)
   ATP + CoA + Octadecenoate (n-C18:1) => AMP + Octadecenoyl-CoA (n-C18:1CoA) + Diphosphate  (cytosol)
   Genes: WP_066227063.1 or WP_066229758.1 or WP_066233970.1

Genes: WP_066227063.1, WP_066229758.1, WP_066233970.1